Organism: Aquilegia oxysepala
Source: MapMan bin assignment (PLAZA 5.0)

Transporter (1):
Aqoxy3G00705

MapMan bin: Carbohydrate metabolism > sucrose metabolism > translocation
Identifier: 3.1.3
Parent bin: Carbohydrate metabolism > sucrose metabolism
Child terms with annotated genes: Carbohydrate metabolism > sucrose metabolism > translocation > sucrose transporter (1)
